Propanoate metabolism in Robertkochia solimangrovi
Subsystem of 2213046.3 (emmamglass/ProbioticsAndWomensHealth), a genome-scale metabolic model of Robertkochia solimangrovi. It holds 5 reactions and 5 genes.
The model file names no subsystems; reactions are grouped by the subsystem or pathway that their identifiers have in BiGG, VMH, KEGG or MetaCyc, so a group may be only a fragment of its pathway.
The model names genes by KEGG entries, such as gaa:HX109_10225. These are probably homologs, not this organism's own genes.

1. ATP:propanoate adenyltransferase (rxn35418_c), EC 6.2.1.1, 6.2.1.17
   Propionate + ATP => Propionyladenylate + PPi  (cytosol)
   Genes: gaa:HX109_10225

2. Propionyladenylate:Coa Propionyltransferase (rxn35424_c), EC 6.2.1.1, 6.2.1.17
   CoA + Propionyladenylate <=> AMP + H+ + Propionyl-CoA  (cytosol)
   Genes: gaa:HX109_10225

3. PTAALT-RXN (rxn28107_c), EC 2.3.1.-, 2.3.1.222, 2.3.1.8
   Phosphate + Propionyl-CoA <=> CoA + Propionyl phosphate  (cytosol)
   Genes: gaa:HX109_16100

4. ATP:propanoate phosphotransferase (rxn28091_c), EC 2.7.2.1, 2.7.2.15
   ATP + Propionate <=> Propionyl phosphate + ADP  (cytosol)
   Genes: achr:C2U31_11105 or gaa:HX109_16095

5. 1-Aminocyclopropane-1-Carboxylate Deaminase (rxn33042_c), EC 3.5.99.7, 4.1.99.4-
   1-Aminocyclopropane-1-carboxylate + H2O <=> NH3 + 2-Oxobutyrate  (cytosol)
   Genes: mrs:Murru_0802